# Dioxin degradation - Sporosarcina psychrophila
KEGG pathway spsy00621
Organism: Sporosarcina psychrophila (Prokaryotes > Bacteria > Bacilli > Sporosarcina)
The steps and any description are KEGG's general ones. This genome's genes are matched to them by orthology.
Class: Metabolism > Xenobiotics biodegradation and metabolism

Dioxins and dioxin-like compounds, including PCDDs, PCDFs and PCBs, are persistent organic pollutants (POPs) that are resistant to environmental degradation. However, POPs can be degraded by certain microorganisms with acquisition of a novel set of enzymes, such as biphenyl degradation by Paraburkholderia xenovorans LB400 involving four novel enzymes encoded in operon-like structures. DDT, another POP, and carbazol are also known to be degraded in similar pathways.

Reactions:
* 4-Hydroxy-2-oxopentanoate => Pyruvate + Acetaldehyde. Acetaldehyde + Pyruvate <=> 4-Hydroxy-2-oxopentanoate (R00750, EC 4.1.3.39). Catalysed by 4-hydroxy 2-oxovalerate aldolase: AZE41_19160.
* 2-Hydroxymuconate <=> gamma-Oxalocrotonate (R03966, EC 5.3.2.6). Catalysed by 4-oxalocrotonate tautomerase: AZE41_19720.
